Histidine metabolism - Lactuca sativa (garden lettuce)
KEGG pathway lsv00340
Organism: Lactuca sativa (garden lettuce) (Eukaryotes > Plants > Eudicots > Daisy family)
Genes are placed on KEGG's reference pathway by orthology. The organism may not use every step.
Class: Metabolism > Amino acid metabolism

[Histidine biosynthesis, PRPP => histidine (module M00026, complete in this genome)]
1. 5-Phospho-alpha-D-ribose 1-diphosphate <=> 1-(5-Phospho-D-ribosyl)-ATP. 1-(5-Phospho-D-ribosyl)-ATP + Diphosphate <=> ATP + 5-Phospho-alpha-D-ribose 1-diphosphate (R01071, EC 2.4.2.17). Catalysed by ATP phosphoribosyltransferase: 111888244, 111913636.
2. 1-(5-Phospho-D-ribosyl)-ATP => Phosphoribosyl-AMP. 1-(5-Phospho-D-ribosyl)-ATP + H2O <=> Phosphoribosyl-AMP + Diphosphate (R04035, EC 3.6.1.31). Catalysed by phosphoribosyl-AMP cyclohydrolase / phosphoribosyl-ATP pyrophosphohydrolase: AT-IE (111903173).
3. Phosphoribosyl-AMP => 5-(5-Phospho-D-ribosylaminoformimino)-1-(5-phosphoribosyl)-imidazole-4-carboxamide. Phosphoribosyl-AMP + H2O <=> 5-(5-Phospho-D-ribosylaminoformimino)-1-(5-phosphoribosyl)-imidazole-4-carboxamide (R04037, EC 3.5.4.19). Catalysed by phosphoribosyl-AMP cyclohydrolase / phosphoribosyl-ATP pyrophosphohydrolase: AT-IE.
4. 5-(5-Phospho-D-ribosylaminoformimino)-1-(5-phosphoribosyl)-imidazole-4-carboxamide <=> N-(5'-Phospho-D-1'-ribulosylformimino)-5-amino-1-(5''-phospho-D-ribosyl)-4-imidazolecarboxamide (R04640, EC 5.3.1.16). Catalysed by phosphoribosylformimino-5-aminoimidazole carboxamide ribotide isomerase: APG10 (111897095).
5. N-(5'-Phospho-D-1'-ribulosylformimino)-5-amino-1-(5''-phospho-D-ribosyl)-4-imidazolecarboxamide => D-erythro-1-(Imidazol-4-yl)glycerol 3-phosphate. N-(5'-Phospho-D-1'-ribulosylformimino)-5-amino-1-(5''-phospho-D-ribosyl)-4-imidazolecarboxamide + L-Glutamine <=> D-erythro-1-(Imidazol-4-yl)glycerol 3-phosphate + 1-(5'-Phosphoribosyl)-5-amino-4-imidazolecarboxamide + L-Glutamate (R04558, EC 4.3.2.10). Catalysed by imidazole glycerol-phosphate synthase: LOC111877621 (111877621), AT-HF (111883571).
6. D-erythro-1-(Imidazol-4-yl)glycerol 3-phosphate => 3-(Imidazol-4-yl)-2-oxopropyl phosphate. D-erythro-1-(Imidazol-4-yl)glycerol 3-phosphate <=> 3-(Imidazol-4-yl)-2-oxopropyl phosphate + H2O (R03457, EC 4.2.1.19). Catalysed by imidazoleglycerol-phosphate dehydratase: 111888687.
7. 3-(Imidazol-4-yl)-2-oxopropyl phosphate <=> L-Histidinol phosphate. L-Histidinol phosphate + 2-Oxoglutarate <=> 3-(Imidazol-4-yl)-2-oxopropyl phosphate + L-Glutamate (R03243, EC 2.6.1.9). Catalysed by histidinol-phosphate aminotransferase: LOC111898703 (111898703).
8. L-Histidinol phosphate => L-Histidinol. L-Histidinol phosphate + H2O <=> L-Histidinol + Orthophosphate (R03013, EC 3.1.3.15). Catalysed by inositol-phosphate phosphatase / L-galactose 1-phosphate phosphatase / histidinol-phosphatase: IMPL2 (111918256).
9. L-Histidinol => L-Histidinal. L-Histidinol + NAD+ <=> L-Histidinal + NADH + H+ (R03012, EC 1.1.1.23). Catalysed by histidinol dehydrogenase: HDH (111912260).
10. L-Histidinal => L-Histidine. L-Histidinal + H2O + NAD+ <=> L-Histidine + NADH + H+ (R01163, EC 1.1.1.23). Catalysed by histidinol dehydrogenase: HDH.

[Further reactions]
  Imidazole-4-acetaldehyde => Imidazole-4-acetate. Imidazole-4-acetaldehyde + NAD+ + H2O <=> Imidazole-4-acetate + NADH + H+ (R04065, EC 1.2.1.3). Catalysed by aldehyde dehydrogenase (NAD+): 111899853, 111891660, 111899175, ALDH3H1 (111901932), 111877488, 111877489, 111876444; aldehyde dehydrogenase family 7 member A1: ALDH7B4 (111910340).
  Carnosine => beta-Alanyl-N(pi)-methyl-L-histidine. S-Adenosyl-L-methionine + Carnosine <=> S-Adenosyl-L-homocysteine + beta-Alanyl-N(pi)-methyl-L-histidine (R02144, EC 2.1.1.22). Catalysed by carnosine N-methyltransferase: LOC111888622 (111888622).

[Modules complete in this genome]
  Histidine biosynthesis, PRPP => histidine (M00026)
